Pathway: Naphthalene degradation - Claveliimonas bilis
KEGG pathway cbil00626
Organism: Claveliimonas bilis (Prokaryotes > Bacteria > Clostridia > Claveliimonas)
The steps and any description are KEGG's general ones. This genome's genes are matched to them by orthology.
Class: Metabolism > Xenobiotics biodegradation and metabolism

Reactions:
  1-Hydroxymethylnaphthalene => 1-Naphthaldehyde. 1-Hydroxymethylnaphthalene + NAD+ <=> 1-Naphthaldehyde + NADH + H+ (R06917, EC 1.1.1.1). Catalysed by acetaldehyde dehydrogenase / alcohol dehydrogenase: adhE1 (EUBC25_08560).
  (2-Naphthyl)methanol => 2-Naphthaldehyde. (2-Naphthyl)methanol + NAD+ <=> 2-Naphthaldehyde + NADH + H+ (R06927, EC 1.1.1.1). Catalysed by acetaldehyde dehydrogenase / alcohol dehydrogenase: adhE1.
